Phosphatidylinositol signaling system - Acanthopagrus latus (yellowfin seabream)
KEGG pathway alat04070
Organism: Acanthopagrus latus (yellowfin seabream) (Eukaryotes > Animals > Fishes > other Teleostei)
The steps and any description are KEGG's general ones. This genome's genes are matched to them by orthology.
Class: Environmental Information Processing > Signal transduction

Reactions:
* 1D-myo-Inositol 3-phosphate => myo-Inositol. 1D-myo-Inositol 3-phosphate + H2O <=> myo-Inositol + Orthophosphate (R01187, EC 3.1.3.25). Catalysed by myo-inositol-1(or 4)-monophosphatase: 119008749, 119008750, 119011627, 119011628.
* myo-Inositol + CDP-diacylglycerol => 1-Phosphatidyl-D-myo-inositol. CDP-diacylglycerol + myo-Inositol <=> CMP + 1-Phosphatidyl-D-myo-inositol (R01802, EC 2.7.8.11). Catalysed by CDP-diacylglycerol--inositol 3-phosphatidyltransferase: cdipt (119013572).
* 1-Phosphatidyl-D-myo-inositol => 1,2-Diacyl-sn-glycerol + Inositol 1-phosphate. 1-Phosphatidyl-D-myo-inositol + H2O <=> Inositol 1-phosphate + 1,2-Diacyl-sn-glycerol (R03332, EC 3.1.4.11). Catalysed by phosphatidylinositol phospholipase C, gamma-1: plcg1 (119022912), 119029127; phosphatidylinositol phospholipase C, delta: plcd1a (119008476), 119010195, plcd1b (119010901), plcd3a (119014598), plcd4a (119015094), plcd4b (119026139); phosphatidylinositol phospholipase C, beta: plcb2 (119004923), 119012330, plcb1l (119013046), plcb3 (119026637), 119034103; phosphatidylinositol phospholipase C, gamma-2: plcg2 (119024782); phosphatidylinositol phospholipase C, epsilon: plce1 (119009624); phosphatidylinositol phospholipase C, zeta: 119024467.
* Inositol 1-phosphate => myo-Inositol. Inositol 1-phosphate + H2O <=> myo-Inositol + Orthophosphate (R01185, EC 3.1.3.25). Catalysed by myo-inositol-1(or 4)-monophosphatase: 119008749, 119008750, 119011627, 119011628.
* 1,2-Diacyl-sn-glycerol => Phosphatidate. ATP + 1,2-Diacyl-sn-glycerol <=> ADP + Phosphatidate (R02240, EC 2.7.1.107). Catalysed by diacylglycerol kinase (ATP): dgkb (119005520), 119007391, dgkza (119015360), dgkab (119021220), dgkaa (119022335), dgkzb (119024362), dgkh (119026000), dgkg (119026113), si:dkey-172j4.3 (119027317), dgke (119030278), dgki (119032173), 119034415.
* Phosphatidate => CDP-diacylglycerol. CTP + Phosphatidate <=> Diphosphate + CDP-diacylglycerol (R01799, EC 2.7.7.41). Catalysed by phosphatidate cytidylyltransferase: cds2 (119019537), cds1 (119019800).
* 1-Phosphatidyl-D-myo-inositol => 1-Phosphatidyl-1D-myo-inositol 4-phosphate. ATP + 1-Phosphatidyl-D-myo-inositol <=> ADP + 1-Phosphatidyl-1D-myo-inositol 4-phosphate (R03361, EC 2.7.1.67). Catalysed by phosphatidylinositol 4-kinase A: pi4kab (119019203), pi4kaa (119029862); phosphatidylinositol 4-kinase type 2: pi4k2a (119020610), pi4k2b (119025360); phosphatidylinositol 4-kinase B: pi4kb (119006279), 119017261.
* 1-Phosphatidyl-1D-myo-inositol 4-phosphate => 1-Phosphatidyl-D-myo-inositol 4,5-bisphosphate. ATP + 1-Phosphatidyl-1D-myo-inositol 4-phosphate <=> ADP + 1-Phosphatidyl-D-myo-inositol 4,5-bisphosphate (R03469, EC 2.7.1.68). Catalysed by 1-phosphatidylinositol-4-phosphate 5-kinase: 119005882, 119011745, 119016792, pip5k1bb (119019500), pip5k1ca (119029307), pip5k1ba (119029870).
* 1-Phosphatidyl-D-myo-inositol 4,5-bisphosphate => D-myo-Inositol 1,4,5-trisphosphate + 1,2-Diacyl-sn-glycerol. 1-Phosphatidyl-D-myo-inositol 4,5-bisphosphate + H2O <=> D-myo-Inositol 1,4,5-trisphosphate + 1,2-Diacyl-sn-glycerol (R03435, EC 3.1.4.11). Catalysed by phosphatidylinositol phospholipase C, gamma-1: plcg1, 119029127; phosphatidylinositol phospholipase C, delta: plcd1a, 119010195, plcd1b, plcd3a, plcd4a, plcd4b; phosphatidylinositol phospholipase C, beta: plcb2, 119012330, plcb1l, plcb3, 119034103; phosphatidylinositol phospholipase C, gamma-2: plcg2; phosphatidylinositol phospholipase C, epsilon: plce1; phosphatidylinositol phospholipase C, zeta: 119024467.
* D-myo-Inositol 1,4,5-trisphosphate => 1D-myo-Inositol 1,4-bisphosphate. D-myo-Inositol 1,4,5-trisphosphate + H2O <=> 1D-myo-Inositol 1,4-bisphosphate + Orthophosphate (R03394, EC 3.1.3.56). Catalysed by inositol polyphosphate 5-phosphatase INPP5A: inpp5l (119019322), inpp5a (119033931).
* 1D-myo-Inositol 1,4-bisphosphate => myo-Inositol 4-phosphate. 1D-myo-Inositol 1,3,4-trisphosphate + H2O <=> D-myo-Inositol 3,4-bisphosphate + Orthophosphate (R03427, EC 3.1.3.57). Catalysed by inositol polyphosphate 1-phosphatase: inpp1 (119021230).
* myo-Inositol 4-phosphate => myo-Inositol. myo-Inositol 4-phosphate + H2O <=> myo-Inositol + Orthophosphate (R01186, EC 3.1.3.25). Catalysed by myo-inositol-1(or 4)-monophosphatase: 119008749, 119008750, 119011627, 119011628.
* D-myo-Inositol 1,4,5-trisphosphate => 1D-myo-Inositol 1,3,4,5-tetrakisphosphate. ATP + D-myo-Inositol 1,4,5-trisphosphate <=> ADP + 1D-myo-Inositol 1,3,4,5-tetrakisphosphate (R03433, EC 2.7.1.127). Catalysed by 1D-myo-inositol-triphosphate 3-kinase: itpka (119004506), si:ch73-22a13.3 (119008098), itpkb (119012222), itpkca (119031404), itpkcb (119033018).
* 1D-myo-Inositol 1,3,4,5-tetrakisphosphate => 1D-myo-Inositol 1,3,4-trisphosphate. 1D-myo-Inositol 1,3,4,5-tetrakisphosphate + H2O <=> 1D-myo-Inositol 1,3,4-trisphosphate + Orthophosphate (R03430, EC 3.1.3.56). Catalysed by inositol polyphosphate 5-phosphatase INPP5A: inpp5l, inpp5a.
* 1D-myo-Inositol 1,3,4-trisphosphate => D-myo-Inositol 3,4-bisphosphate. 1D-myo-Inositol 1,4-bisphosphate + H2O <=> myo-Inositol 4-phosphate + Orthophosphate (R03393, EC 3.1.3.57). Catalysed by inositol polyphosphate 1-phosphatase: inpp1.
* 1D-myo-Inositol 1,3,4-trisphosphate => 1D-myo-Inositol 1,3,4,6-tetrakisphosphate. ATP + 1D-myo-Inositol 1,3,4-trisphosphate <=> ADP + 1D-myo-Inositol 1,3,4,6-tetrakisphosphate (R03429, EC 2.7.1.159). Catalysed by inositol-1,3,4-trisphosphate 5/6-kinase / inositol-tetrakisphosphate 1-kinase: itpk1b (119004416), 119033877.
* 1D-myo-Inositol 1,3,4,6-tetrakisphosphate => 1D-myo-Inositol 1,3,4,5,6-pentakisphosphate. ATP + 1D-myo-Inositol 1,3,4,6-tetrakisphosphate <=> ADP + 1D-myo-Inositol 1,3,4,5,6-pentakisphosphate (R03478, EC 2.7.1.140). Catalysed by inositol-polyphosphate multikinase: ipmkb (119009640).
* 1D-myo-Inositol 1,3,4,5,6-pentakisphosphate => Phytic acid. Phytic acid + ADP <=> 1D-myo-Inositol 1,3,4,5,6-pentakisphosphate + ATP (R05202, EC 2.7.1.158). Catalysed by inositol-pentakisphosphate 2-kinase: ippk (119021581).
* Phytic acid => 1-Diphosinositol pentakisphosphate. ATP + Phytic acid <=> ADP + 1-Diphosinositol pentakisphosphate (R05799, EC 2.7.4.24). Catalysed by inositol-hexakisphosphate/diphosphoinositol-pentakisphosphate 1-kinase: ppip5k1a (119017817), ppip5k1b (119024078).
* 1-Diphosinositol pentakisphosphate => 1D-myo-Inositol 1,5-bis(diphosphate) 2,3,4,6-tetrakisphosphate. ATP + 1-Diphosinositol pentakisphosphate <=> ADP + 1D-myo-Inositol 1,5-bis(diphosphate) 2,3,4,6-tetrakisphosphate (R10548, EC 2.7.4.21). Catalysed by inositol-hexakisphosphate 5-kinase: ip6k2b (119020897), 119021387, ip6k1 (119021494).
* Phytic acid => 5-PP-InsP5. ATP + Phytic acid <=> ADP + 5-PP-InsP5 (R09087, EC 2.7.4.21). Catalysed by inositol-hexakisphosphate 5-kinase: ip6k2b, 119021387, ip6k1.
* 5-PP-InsP5 => 1D-myo-Inositol 1,5-bis(diphosphate) 2,3,4,6-tetrakisphosphate. ATP + 5-PP-InsP5 <=> ADP + 1D-myo-Inositol 1,5-bis(diphosphate) 2,3,4,6-tetrakisphosphate (R08964, EC 2.7.4.24). Catalysed by inositol-hexakisphosphate/diphosphoinositol-pentakisphosphate 1-kinase: ppip5k1a, ppip5k1b.
* 1D-myo-Inositol 1,3,4-trisphosphate => D-myo-Inositol 1,3-bisphosphate. 1D-myo-Inositol 1,3,4-trisphosphate + H2O <=> D-myo-Inositol 1,3-bisphosphate + Orthophosphate (R10950, EC 3.1.3.66). Catalysed by inositol polyphosphate-4-phosphatase: 119015179, inpp4b (119021862), inpp4aa (119026308), 119026822.
* D-myo-Inositol 1,3-bisphosphate => Inositol 1-phosphate. D-myo-Inositol 1,3-bisphosphate + H2O <=> Inositol 1-phosphate + Orthophosphate (R03330, EC 3.1.3.64). Catalysed by myotubularin: mtm1 (119027252).
* 1D-myo-Inositol 1,3,4,5-tetrakisphosphate => 1D-myo-Inositol 1,3,4,5,6-pentakisphosphate. ATP + 1D-myo-Inositol 1,3,4,5-tetrakisphosphate <=> ADP + 1D-myo-Inositol 1,3,4,5,6-pentakisphosphate (R10953, EC 2.7.1.151). Catalysed by inositol-polyphosphate multikinase: ipmkb.
* D-myo-Inositol 1,4,5-trisphosphate => 1D-myo-Inositol 1,4,5,6-tetrakisphosphate. ATP + D-myo-Inositol 1,4,5-trisphosphate <=> ADP + 1D-myo-Inositol 1,4,5,6-tetrakisphosphate (R05800, EC 2.7.1.151). Catalysed by inositol-polyphosphate multikinase: ipmkb.
* 1D-myo-Inositol 1,4,5,6-tetrakisphosphate => 1D-myo-Inositol 1,3,4,5,6-pentakisphosphate. ATP + 1D-myo-Inositol 1,4,5,6-tetrakisphosphate <=> ADP + 1D-myo-Inositol 1,3,4,5,6-pentakisphosphate (R05801, EC 2.7.1.151). Catalysed by inositol-polyphosphate multikinase: ipmkb.
* 1-Phosphatidyl-D-myo-inositol 4,5-bisphosphate => 1-Phosphatidyl-1D-myo-inositol 4-phosphate. 1-Phosphatidyl-D-myo-inositol 4,5-bisphosphate + H2O <=> 1-Phosphatidyl-1D-myo-inositol 4-phosphate + Orthophosphate (R04404, EC 3.1.3.36). Catalysed by inositol polyphosphate 5-phosphatase INPP5B/F: inpp5b (119005422), ocrl (119007253); inositol polyphosphate 5-phosphatase INPP5E: inpp5e (119019501); synaptojanin: synj1 (119030961).
* 1-Phosphatidyl-1D-myo-inositol 4-phosphate => 1-Phosphatidyl-1D-myo-inositol 3,4-bisphosphate. ATP + 1-Phosphatidyl-1D-myo-inositol 4-phosphate <=> ADP + 1-Phosphatidyl-1D-myo-inositol 3,4-bisphosphate (R05795, EC 2.7.1.154). Catalysed by phosphatidylinositol-4-phosphate 3-kinase: pik3c2b (119021107), pik3c2a (119023956), pik3c2g (119024464); phosphoinositide-3-kinase regulatory subunit alpha/beta/delta: 119011069, pik3r2 (119011087), 119019184, 119028110, pik3r3b (119028425), pik3r1 (119029893).
* 1-Phosphatidyl-1D-myo-inositol 3,4-bisphosphate => 1-Phosphatidyl-1D-myo-inositol 3-phosphate. D-myo-Inositol 3,4-bisphosphate + H2O <=> 1D-myo-Inositol 3-phosphate + Orthophosphate (R04372, EC 3.1.3.66). Catalysed by inositol polyphosphate-4-phosphatase: 119015179, inpp4b, inpp4aa, 119026822.
* 1-Phosphatidyl-1D-myo-inositol 3-phosphate => 1-Phosphatidyl-D-myo-inositol. 1-Phosphatidyl-1D-myo-inositol 3-phosphate + H2O <=> 1-Phosphatidyl-D-myo-inositol + Orthophosphate (R03363, EC 3.1.3.64, 3.1.3.67). Catalysed by myotubularin: mtm1; phosphatidylinositol-3,4,5-trisphosphate 3-phosphatase and dual-specificity protein phosphatase PTEN: ptenb (119010300), ptena (119033631).
* 1-Phosphatidyl-D-myo-inositol => 1-Phosphatidyl-1D-myo-inositol 3-phosphate. ATP + 1-Phosphatidyl-D-myo-inositol <=> ADP + 1-Phosphatidyl-1D-myo-inositol 3-phosphate (R03362, EC 2.7.1.137, 2.7.1.154). Catalysed by phosphatidylinositol 3-kinase: pik3c3 (119027462); phosphatidylinositol-4-phosphate 3-kinase: pik3c2b, pik3c2a, pik3c2g; phosphoinositide-3-kinase regulatory subunit alpha/beta/delta: 119011069, pik3r2, 119019184, 119028110, pik3r3b, pik3r1.
* 1-Phosphatidyl-1D-myo-inositol 3-phosphate => 1-Phosphatidyl-1D-myo-inositol 3,5-bisphosphate. ATP + 1-Phosphatidyl-1D-myo-inositol 3-phosphate <=> ADP + 1-Phosphatidyl-1D-myo-inositol 3,5-bisphosphate (R05802, EC 2.7.1.150). Catalysed by 1-phosphatidylinositol-3-phosphate 5-kinase: pikfyve (119025898).
* 1-Phosphatidyl-1D-myo-inositol 3,5-bisphosphate => 1-Phosphatidyl-1D-myo-inositol 5-phosphate. 1-Phosphatidyl-1D-myo-inositol 3,5-bisphosphate + H2O <=> 1-Phosphatidyl-1D-myo-inositol 5-phosphate + Orthophosphate (R10928, EC 3.1.3.95). Catalysed by myotubularin: mtm1; myotubularin-related protein 1/2: mtmr1a (119027323), mtmr2 (119031042); myotubularin-related protein 3/4: mtmr3 (119020181), mtmr4 (119031149); myotubularin-related protein 6/7/8: mtmr7a (119007951), mtmr6 (119008268), 119016654; myotubularin-related protein 14: mtmr14 (119020916).
* 1-Phosphatidyl-1D-myo-inositol 5-phosphate => 1-Phosphatidyl-D-myo-inositol 4,5-bisphosphate. ATP + 1-Phosphatidyl-1D-myo-inositol 5-phosphate <=> ADP + 1-Phosphatidyl-D-myo-inositol 4,5-bisphosphate (R05803, EC 2.7.1.149). Catalysed by 1-phosphatidylinositol-5-phosphate 4-kinase: pip4k2aa (119008300), 119018792, 119020856, pip4k2ca (119023099).
* 1-Phosphatidyl-D-myo-inositol 4,5-bisphosphate => Phosphatidylinositol-3,4,5-trisphosphate. ATP + 1-Phosphatidyl-D-myo-inositol 4,5-bisphosphate <=> ADP + Phosphatidylinositol-3,4,5-trisphosphate (R04545, EC 2.7.1.153). Catalysed by phosphatidylinositol-4,5-bisphosphate 3-kinase catalytic subunit alpha/beta/delta: 119011374, pik3cd (119023218), 119027583, pik3ca (119028004), pik3cb (119033526); phosphoinositide-3-kinase regulatory subunit alpha/beta/delta: 119011069, pik3r2, 119019184, 119028110, pik3r3b, pik3r1.
* Phosphatidylinositol-3,4,5-trisphosphate => 1-Phosphatidyl-D-myo-inositol 4,5-bisphosphate. Phosphatidylinositol-3,4,5-trisphosphate + H2O <=> 1-Phosphatidyl-D-myo-inositol 4,5-bisphosphate + Orthophosphate (R04513, EC 3.1.3.67). Catalysed by phosphatidylinositol-3,4,5-trisphosphate 3-phosphatase and dual-specificity protein phosphatase PTEN: ptenb, ptena.
* 1-Phosphatidyl-D-myo-inositol 4,5-bisphosphate => 1-Phosphatidyl-1D-myo-inositol 5-phosphate. 1-Phosphatidyl-D-myo-inositol 4,5-bisphosphate + H2O <=> 1-Phosphatidyl-1D-myo-inositol 5-phosphate + Orthophosphate (R08981, EC 3.1.3.78). Catalysed by phosphatidylinositol-4,5-bisphosphate 4-phosphatase: pip4p1a (119011575), pip4p2 (119017362), 119027023.
* Phosphatidylinositol-3,4,5-trisphosphate => 1-Phosphatidyl-1D-myo-inositol 3,4-bisphosphate. Phosphatidylinositol-3,4,5-trisphosphate + H2O <=> 1-Phosphatidyl-1D-myo-inositol 3,4-bisphosphate + Orthophosphate (R09827, EC 3.1.3.36, 3.1.3.86). Catalysed by inositol polyphosphate 5-phosphatase INPP5B/F: inpp5b, ocrl; phosphatidylinositol-3,4,5-trisphosphate 5-phosphatase 1: inpp5d (119028776); phosphatidylinositol-3,4,5-trisphosphate 5-phosphatase 2: inppl1b (119007059), inppl1a (119033445); inositol polyphosphate 5-phosphatase INPP5E: inpp5e; synaptojanin: synj1.
* 1-Phosphatidyl-1D-myo-inositol 3,4-bisphosphate => 1-Phosphatidyl-1D-myo-inositol 4-phosphate. 1-Phosphatidyl-1D-myo-inositol 3,4-bisphosphate + H2O <=> 1-Phosphatidyl-1D-myo-inositol 4-phosphate + Orthophosphate (R06875, EC 3.1.3.64). Catalysed by myotubularin: mtm1.
* 1-Phosphatidyl-1D-myo-inositol 4-phosphate => 1,2-Diacyl-sn-glycerol + 1D-myo-Inositol 1,4-bisphosphate. 1-Phosphatidyl-1D-myo-inositol 4-phosphate + H2O <=> 1D-myo-Inositol 1,4-bisphosphate + 1,2-Diacyl-sn-glycerol (R10952, EC 3.1.4.11). Catalysed by phosphatidylinositol phospholipase C, gamma-1: plcg1, 119029127; phosphatidylinositol phospholipase C, delta: plcd1a, 119010195, plcd1b, plcd3a, plcd4a, plcd4b; phosphatidylinositol phospholipase C, beta: plcb2, 119012330, plcb1l, plcb3, 119034103; phosphatidylinositol phospholipase C, gamma-2: plcg2; phosphatidylinositol phospholipase C, epsilon: plce1; phosphatidylinositol phospholipase C, zeta: 119024467.
* 1-Phosphatidyl-1D-myo-inositol 4-phosphate => 1-Phosphatidyl-D-myo-inositol. 1-Phosphatidyl-1D-myo-inositol 4-phosphate + H2O <=> 1-Phosphatidyl-D-myo-inositol + Orthophosphate (R11680, EC 3.1.3.-). Catalysed by phosphatidylinositol 4-phosphatase: sacm1lb (119005868), sacm1la (119016438); phosphatidylinositol 4-phosphatase: inpp5f (119033022).
* 1-Phosphatidyl-D-myo-inositol => 1-Phosphatidyl-1D-myo-inositol 5-phosphate. ATP + 1-Phosphatidyl-D-myo-inositol <=> ADP + 1-Phosphatidyl-1D-myo-inositol 5-phosphate (R10951, EC 2.7.1.150). Catalysed by 1-phosphatidylinositol-3-phosphate 5-kinase: pikfyve.

Other genes on the map:
* calm1a (119005021): calmodulin-1a [K02183]
* calm3a (119007396): calmodulin 3a (phosphorylase kinase, delta) [K02183]
* calm1b (119012445): calmodulin-1b [K02183]
* 119017931: calmodulin-like protein 4 [K02183]
* 119020694: calglandulin-like isoform X1 [K02183]
* calml4b (119024515): calmodulin-like protein 4 isoform X1 [K02183]
* calm2a (119033670): calmodulin 2a (phosphorylase kinase, delta) isoform X1 [K02183]
* si:ch73-374l24.1 (119014663): protein kinase C alpha type isoform X1 [K02677; EC 2.7.11.13]
* prkcaa (119019491): protein kinase C, alpha, a isoform X1 [K02677; EC 2.7.11.13]
* 119020522: inositol 1,4,5-trisphosphate receptor type 1 isoform X1 [K04958]
* itpr1b (119021190): inositol 1,4,5-trisphosphate receptor type 1 isoform X1 [K04958]
* itpr2 (119024134): inositol 1,4,5-trisphosphate receptor type 2 isoform X1 [K04959]
* itpr3 (119022453): inositol 1,4,5-trisphosphate receptor type 3 [K04960]
* bpnt2 (119011360): inositol monophosphatase 3 [K15759; EC 3.1.3.7]
* 119014168: protein kinase C beta type-like isoform X1 [K19662; EC 2.7.11.13]
* 119017686: protein kinase C beta type isoform X1 [K19662; EC 2.7.11.13]
* prkcg (119006482): protein kinase C alpha type isoform X1 [K19663; EC 2.7.11.13]
